# Protein translocation > endoplasmic reticulum > co-translational insertion system > SRP (signal recognition particle) receptor complex > component SR-beta

Organism: Marchantia polymorpha
Source: MapMan bin assignment (MapMan store resource 538)

Genes assigned to this bin (1):
- mapoly0005s0007

Identifier: 23.3.1.2.2
Parent bin: Protein translocation > endoplasmic reticulum > co-translational insertion system > SRP (signal recognition particle) receptor complex
